Target: A6IV57
Organism: Rattus norvegicus (translated from human by orthology)
Identifier: A6IV57

Regulation collected from pathway and interaction resources:
1. Liph activates A6IV57 [CellTalkDB, EMBRACE, Fantom5, HPMR, Ramilowski2015, Wang, connectomeDB2020, iTALK; PMID 12724320, 12006486]
2. Signalling regulators without a cited paper, each activates A6IV57: A0A8I5ZK24 [Wang]
3. E2f4 regulates transcription of A6IV57 [HTRIdb; PMID 17531812]
4. Runx2 induces transcription of A6IV57 [ExTRI, NTNU.Curated; PMID 18625716]